Organism: Aurantimonas aggregata. Proteins placed by automatic annotation (unreviewed entries).

Other members. Genes: GTW51_03080 (A0A6L9MDD3), GTW51_16360 (A0A6L9MK41), GTW51_21920 (A0A6L9MMZ6), GTW51_21760 (A0A6L9MNI7)

Pathway: osmoregulated periplasmic glucan (OPG) biosynthesis (glycan metabolism) in Aurantimonas aggregata.
